AGORA2 Methylobacterium populi BJ001: Reactions with no subsystem
Organism: Methylobacterium populi BJ001
1 reaction.

1. biomass504
   0.0030965 10-Formyltetrahydrofolate + 0.0030965 2-Demethylmenaquinone 8 + 0.0030965 5-Methyltetrahydrofolate + 0.0030965 acyl carrier protein + 0.025011 Peptidoglycan polymer (n subunits) + 0.0030965 Adenosylcobalamin + 0.42793 L-alanine + 0.0030965 S-Adenosyl-L-methionine + 0.2467 L-arginine + 0.20083 L-asparagine + 0.20083 L-aspartate + 40.1102 ATP + 0.0030965 calcium(2+) + 0.0030965 Chloride + 0.010648 cardiolipin (tetraoctadecanoyl, n-C18:0) + 0.010648 cardiolipin (14-methyl-hexadecanoyl, anteiso-C17) + 0.010648 cardiolipin (15-methyl-hexadecanoyl, iso-C17) + 0.0030965 CoA + 0.0030965 Co2+ + 0.025011 core oligosaccharide lipid A + 0.084104 CTP + 0.0030965 Cu2+ + 0.076146 L-cysteine + 0.0098154 dATP + 0.02222 dCTP + 0.02222 dGTP + DNA replication + 0.02504 dTDP-L-rhamnose + 0.0098154 dTTP + 0.0030965 FAD + 0.0030965 Fe2+ + 0.0030965 Fe3+ + 0.21909 L-glutamine + 0.21909 L-glutamate + 0.50987 Glycine + 0.0030965 Reduced glutathione + 0.13541 GTP + 35.5403 H2O + 0.079264 L-histidine + 0.2418 L-isoleucine + 0.0030965 potassium + 0.02504 KDO(2)-lipid IV(A) with laurate + 0.37539 L-leucine + 0.28544 L-lysine + 0.1278 L-methionine + 0.0030965 magnesium + 0.0030965 Mn2+ + 0.0030965 Menaquinone 8 + 0.0030965 NAD+ + 0.0030965 NADP+ + 0.010648 phosphatidylethanolamine (dioctadecanoyl, n-C18:0) + 0.010648 Phosphatidylethanolamine (14-methyl-hexadecanoyl, anteiso-C17) + 0.010648 Phosphatidylethanolamine (15-methyl-hexadecanoyl, iso-C17) + 0.010648 Phosphatidylglycerol (dioctadecanoyl, n-C18:0) + 0.010648 Phosphatidylglycerol (14-methyl-hexadecanoyl, anteiso-C17) + 0.010648 Phosphatidylglycerol (15-methyl-hexadecanoyl, iso-C17) + 0.15452 L-phenylalanine + 0.0030965 Protoheme + 0.18435 L-proline + Protein biosynthesis + 0.0030965 Putrescine + 0.0030965 Pyridoxal 5-phosphate + 0.0030965 Ubiquinone-8 + 0.0030965 Riboflavin + RNA transcription + 0.17946 L-serine + 0.0030965 Siroheme + 0.0030965 sulfate + 0.0030965 Spermidine + 0.0030965 5,6,7,8-Tetrahydrofolate + 0.0030965 Thiamine diphosphate + 0.21107 L-threonine + 0.047202 L-tryptophan + 0.12068 L-tyrosine + 0.025011 Undecaprenyl diphosphate + 0.090832 UTP + 0.35223 L-valine + 0.0030965 Zinc -> 0.025011 Peptidoglycan polymer (n-1 subunits) + 40 ADP + 0.0030965 apoprotein + Produced biomass + 0.0030965 Cobinamide + 0.0030965 5,6-Dimethylbenzimidazole + 40 H+ + 39.9969 phosphate + 0.48459 Diphosphate  (cytoplasm)